Organism: Lotus japonicus
Source: MapMan bin assignment (MapMan store resource 543)

Genes assigned to this bin (3):
- lotjagi3g1v0001700
- lotjagi3g1v0343100
- lotjagi5g1v0327800

MapMan bin: Amino acid metabolism > serine group amino acid biosynthesis > non-photorespiratory serine > phosphoglycerate dehydrogenase
Identifier: 4.4.1.1
Parent bin: Amino acid metabolism > serine group amino acid biosynthesis > non-photorespiratory serine
